# Tryptophan metabolism - Deinococcus irradiatisoli
KEGG pathway dez00380
Organism: Deinococcus irradiatisoli (Prokaryotes > Bacteria > Deinococcota > Deinococcus)
The steps and any description are KEGG's general ones. This genome's genes are matched to them by orthology.
Class: Metabolism > Amino acid metabolism

## Reactions
  L-Tryptophan => L-Formylkynurenine. L-Tryptophan + Oxygen <=> L-Formylkynurenine (R00678, EC 1.13.11.11). Catalysed by tryptophan 2,3-dioxygenase: kynA (DKM44_01985).
  L-Formylkynurenine => L-Kynurenine. L-Formylkynurenine + H2O <=> Formate + L-Kynurenine (R01959, EC 3.5.1.9). Catalysed by arylformamidase: DKM44_09555.
  3-Hydroxy-L-kynurenine => 3-Hydroxyanthranilate. 3-Hydroxy-L-kynurenine + H2O <=> 3-Hydroxyanthranilate + L-Alanine (R02668, EC 3.7.1.3). Catalysed by kynureninase: kynU (DKM44_09550).
  3-Hydroxyanthranilate => Cinnavalininate. 2 3-Hydroxyanthranilate + 4 Oxygen <=> Cinnavalininate + 2 Superoxide + 2 Hydrogen peroxide + 2 H+ (R02670, EC 1.11.1.6). Catalysed by catalase: DKM44_04365, DKM44_04705.
  Indole-3-acetaldehyde => Indole-3-acetate. Indole-3-acetaldehyde + NAD+ + H2O <=> Indole-3-acetate + NADH + H+ (R02678, EC 1.2.1.3). Catalysed by aldehyde dehydrogenase (NAD+): DKM44_06720.
  (Indol-3-yl)acetamide => Indole-3-acetate. (Indol-3-yl)acetamide + H2O <=> Indole-3-acetate + Ammonia (R03096, EC 3.5.1.4). Catalysed by amidase: DKM44_00560, DKM44_04640, DKM44_14250.
  L-Formylkynurenine => Formylanthranilate. L-Formylkynurenine + H2O <=> Formylanthranilate + L-Alanine (R03936, EC 3.7.1.3). Catalysed by kynureninase: kynU.
  Formylanthranilate => Anthranilate. Formylanthranilate + H2O <=> Formate + Anthranilate (R00988, EC 3.5.1.9). Catalysed by arylformamidase: DKM44_09555.
  L-Kynurenine => Anthranilate. L-Kynurenine + H2O <=> Anthranilate + L-Alanine (R00987, EC 3.7.1.3). Catalysed by kynureninase: kynU.
  2-Oxoadipate => Glutaryl-CoA. 2-Oxoadipate + CoA + NAD+ <=> Glutaryl-CoA + CO2 + NADH + H+ (R01933, EC 1.2.1.-). Catalysed by dihydrolipoyl dehydrogenase: lpdA (DKM44_03290), lpdA (DKM44_05120); 2-oxoglutarate dehydrogenase E2 component (dihydrolipoamide succinyltransferase): DKM44_01350.
  Glutaryl-CoA => Crotonoyl-CoA. Glutaryl-CoA + Electron-transferring flavoprotein <=> Crotonoyl-CoA + Reduced electron-transferring flavoprotein + CO2 (R02488, EC 1.3.8.6). Catalysed by glutaryl-CoA dehydrogenase: DKM44_05050, DKM44_09115.
  5-Hydroxy-N-formylkynurenine => 5-Hydroxykynurenine. 5-Hydroxy-N-formylkynurenine + H2O <=> 5-Hydroxykynurenine + Formate (R04911, EC 3.5.1.9). Catalysed by arylformamidase: DKM44_09555.
  5-Hydroxyindoleacetaldehyde => 5-Hydroxyindoleacetate. 5-Hydroxyindoleacetaldehyde + NAD+ + H2O <=> 5-Hydroxyindoleacetate + H+ + NADH (R04903, EC 1.2.1.3). Catalysed by aldehyde dehydrogenase (NAD+): DKM44_06720.
